Organism: Lolium perenne
Source: MapMan bin assignment (PLAZA 5.0)

Genes assigned to this bin (1):
- V3.Lp_chr4_0G7090

MapMan bin: Cell cycle organisation > mitosis and meiosis > meiotic recombination > DNA strand exchange > HOP2-MND1 presynaptic filament stabilization complex > component HOP2
Identifier: 13.3.5.4.5.2
Parent bin: Cell cycle organisation > mitosis and meiosis > meiotic recombination > DNA strand exchange > HOP2-MND1 presynaptic filament stabilization complex
